Biotin biosynthesis in Posidoniimonas polymericola

Class: Cofactor biosynthesis. Proteins placed by automatic annotation (unreviewed entries).

Sub-pathway: 7,8-diaminononanoate from 8-amino-7-oxononanoate (SAM route)
Step 1 of 1: adenosylmethionine--8-amino-7-oxononanoate transaminase (EC 2.6.1.62). Genes: bioK (Pla123a_27150, A0A5C5YM73)
  (8S)-8-amino-7-oxononanoate + S-adenosyl-L-methionine = S-adenosyl-4-methylsulfanyl-2-oxobutanoate + (7R,8S)-7,8-diammoniononanoate [RHEA:16861]

Sub-pathway: biotin from 7,8-diaminononanoate
Step 1 of 2: dethiobiotin synthase (EC 6.3.3.3). Genes: bioD (Pla123a_04620, A0A5C5ZER9)
  (7R,8S)-7,8-diammoniononanoate + CO2 + ATP = (4R,5S)-dethiobiotin + ADP + phosphate + 3 H(+) [RHEA:15805]
  (7R,8S)-8-amino-7-(carboxyamino)nonanoate + ATP = (4R,5S)-dethiobiotin + ADP + phosphate + H(+) [RHEA:63684]
Step 2 of 2: biotin synthase (EC 2.8.1.6). Genes: bioB (Pla123a_45530, A0A5C5XY58)
  (4R,5S)-dethiobiotin + (sulfur carrier)-SH + 2 reduced [2Fe-2S]-[ferredoxin] + 2 S-adenosyl-L-methionine = (sulfur carrier)-H + biotin + 2 5'-deoxyadenosine + 2 L-methionine + 2 oxidized [2Fe-2S]-[ferredoxin] [RHEA:22060]
